A KEGG organism pathway
Organism: Flagellimonas sp. CMM7 (Prokaryotes > Bacteria > Bacteroidota > Flagellimonas)
The steps and any description are KEGG's general ones. This genome's genes are matched to them by orthology.

## Reaction sequence 1
1) Tetrahydrofolate <=> 5,10-Methylenetetrahydrofolate. 5,10-Methylenetetrahydrofolate + Glycine + H2O <=> Tetrahydrofolate + L-Serine (R00945, EC 2.1.2.1). Catalysed by glycine hydroxymethyltransferase: LV704_16670.
2) 5,10-Methylenetetrahydrofolate <=> 5,10-Methenyltetrahydrofolate. 5,10-Methylenetetrahydrofolate + NADP+ <=> 5,10-Methenyltetrahydrofolate + NADPH (R01220, EC 1.5.1.5). Catalysed by methylenetetrahydrofolate dehydrogenase (NADP+) / methenyltetrahydrofolate cyclohydrolase: folD (LV704_12855).
3) 5,10-Methenyltetrahydrofolate <=> 10-Formyltetrahydrofolate. 5,10-Methenyltetrahydrofolate + H2O <=> 10-Formyltetrahydrofolate + H+ (R01655, EC 3.5.4.9). Catalysed by methylenetetrahydrofolate dehydrogenase (NADP+) / methenyltetrahydrofolate cyclohydrolase: folD.
4) 10-Formyltetrahydrofolate <=> Tetrahydrofolate. Tetrahydrofolate + Formate + ATP <=> ADP + Orthophosphate + 10-Formyltetrahydrofolate (R00943, EC 6.3.4.3). Catalysed by formate--tetrahydrofolate ligase: LV704_10150.

## Reaction sequence 2
1) L-Methionine => S-Adenosyl-L-methionine. Orthophosphate + Diphosphate + S-Adenosyl-L-methionine <=> ATP + L-Methionine + H2O (R00177, EC 2.5.1.6). Catalysed by S-adenosylmethionine synthetase: metK (LV704_04450), metK (LV704_06090).
2) S-Adenosyl-L-methionine => S-Adenosyl-L-homocysteine. S-Adenosyl-L-methionine + DNA cytosine <=> S-Adenosyl-L-homocysteine + 5-Methylcytosine in DNA (R04858, EC 2.1.1.37). Catalysed by DNA (cytosine-5)-methyltransferase 1: dcm (LV704_08865), dcm (LV704_13145).
3) S-Adenosyl-L-homocysteine => L-Homocysteine. S-Adenosyl-L-homocysteine + H2O <=> Adenosine + L-Homocysteine (R00192, EC 3.13.2.1). Catalysed by adenosylhomocysteinase: ahcY (LV704_10490).
4) L-Serine + L-Homocysteine => L-Cystathionine. L-Serine + L-Homocysteine <=> L-Cystathionine + H2O (R01290, EC 4.2.1.22). Catalysed by cystathionine beta-synthase: LV704_12955, LV704_19100.

## Further reactions
- 5-Methyltetrahydrofolate <=> Tetrahydrofolate. 5-Methyltetrahydrofolate + L-Homocysteine <=> Tetrahydrofolate + L-Methionine (R00946, EC 2.1.1.13). Catalysed by 5-methyltetrahydrofolate--homocysteine methyltransferase: metH (LV704_04370), LV704_04380.
- Tetrahydrofolate <=> 5,10-Methylenetetrahydrofolate. [Protein]-S8-aminomethyldihydrolipoyllysine + Tetrahydrofolate <=> Dihydrolipoylprotein + 5,10-Methylenetetrahydrofolate + Ammonia (R04125, EC 2.1.2.10). Catalysed by glycine cleavage system T protein (aminomethyltransferase): gcvT (LV704_01215).
- 5,10-Methylenetetrahydrofolate <=> Dihydrofolate. dUMP + 5,10-Methylenetetrahydrofolate <=> Dihydrofolate + dTMP (R02101, EC 2.1.1.45). Catalysed by thymidylate synthase: LV704_04510.
- Dihydrofolate <=> Tetrahydrofolate. Tetrahydrofolate + NAD+ <=> Dihydrofolate + NADH + H+ (R00936, EC 1.5.1.3). Catalysed by dihydrofolate reductase: LV704_04580.
- Dihydrofolate <=> Tetrahydrofolate. Tetrahydrofolate + NADP+ <=> Dihydrofolate + NADPH + H+ (R00939, EC 1.5.1.3). Catalysed by dihydrofolate reductase: LV704_04580.
- 5,10-Methylenetetrahydrofolate => 5-Methyltetrahydrofolate. 5-Methyltetrahydrofolate + NAD+ <=> 5,10-Methylenetetrahydrofolate + NADH + H+ (R07168, EC 1.5.1.54). Catalysed by methylenetetrahydrofolate reductase (NADH): metF (LV704_04365).
- 5,10-Methenyltetrahydrofolate => Folinic acid. Folinic acid <=> 5,10-Methenyltetrahydrofolate + H2O (R02300, EC 2.1.2.10). Catalysed by glycine cleavage system T protein (aminomethyltransferase): gcvT.
- Folinic acid => 5,10-Methenyltetrahydrofolate. ATP + Folinic acid + H+ <=> ADP + Orthophosphate + 5,10-Methenyltetrahydrofolate (R02301, EC 6.3.3.2). Catalysed by 5-formyltetrahydrofolate cyclo-ligase: LV704_10010.
- 5,10-Methenyltetrahydrofolate => Tetrahydrofolate. 5'-Phosphoribosylglycinamide + 5,10-Methenyltetrahydrofolate + H2O <=> 5'-Phosphoribosyl-N-formylglycinamide + Tetrahydrofolate (R04326, EC 2.1.2.2). Catalysed by phosphoribosylglycinamide formyltransferase 1: LV704_09600.
- 10-Formyltetrahydrofolate => Tetrahydrofolate. 10-Formyltetrahydrofolate + H2O <=> Formate + Tetrahydrofolate (R00944, EC 3.5.1.10). Catalysed by formyltetrahydrofolate deformylase: purU (LV704_14275).
- 10-Formyltetrahydrofolate <=> Tetrahydrofolate. 10-Formyltetrahydrofolate + 5'-Phosphoribosylglycinamide <=> Tetrahydrofolate + 5'-Phosphoribosyl-N-formylglycinamide (R04325, EC 2.1.2.2). Catalysed by phosphoribosylglycinamide formyltransferase 1: LV704_09600.
- 10-Formyltetrahydrofolate <=> Tetrahydrofolate. 10-Formyltetrahydrofolate + 1-(5'-Phosphoribosyl)-5-amino-4-imidazolecarboxamide <=> Tetrahydrofolate + 1-(5'-Phosphoribosyl)-5-formamido-4-imidazolecarboxamide (R04560, EC 2.1.2.3). Catalysed by phosphoribosylaminoimidazolecarboxamide formyltransferase / IMP cyclohydrolase: purH (LV704_11425).
- Folate => Tetrahydrofolate. Tetrahydrofolate + 2 NAD+ <=> Folate + 2 NADH + 2 H+ (R00937, EC 1.5.1.3). Catalysed by dihydrofolate reductase: LV704_04580.
- Folate => Tetrahydrofolate. Tetrahydrofolate + 2 NADP+ <=> Folate + 2 NADPH + 2 H+ (R00940, EC 1.5.1.3). Catalysed by dihydrofolate reductase: LV704_04580.
- Folate <=> Dihydrofolate. Dihydrofolate + NAD+ <=> Folate + NADH + H+ (R02235, EC 1.5.1.3). Catalysed by dihydrofolate reductase: LV704_04580.
- Folate <=> Dihydrofolate. Dihydrofolate + NADP+ <=> Folate + NADPH + H+ (R02236, EC 1.5.1.3). Catalysed by dihydrofolate reductase: LV704_04580.

## Other genes on the map
- gcvP (LV704_12335): aminomethyl-transferring glycine dehydrogenase [K00281; EC 1.4.4.2]
- lpdA (LV704_01435): dihydrolipoyl dehydrogenase [K00382; EC 1.8.1.4]
- lpdA (LV704_17030): dihydrolipoyl dehydrogenase [K00382; EC 1.8.1.4]
- gcvH (LV704_04935): glycine cleavage system protein GcvH [K02437]

This pathway is One carbon pool by folate - Flagellimonas sp. CMM7.
KEGG pathway flb00670
Class: Metabolism > Metabolism of cofactors and vitamins

## Modules complete in this genome
- Methionine degradation (M00035)
- C1-unit interconversion, prokaryotes (M00140)
- Glycine cleavage system (M00621)
